LPS lipid A biosynthesis in Pseudodonghicola xiamenensis

Class: Bacterial outer membrane biogenesis. Proteins placed by automatic annotation (unreviewed entries).

Member: glucosamine-1-phosphate N-acetyltransferase (EC 2.3.1.157); UDP-N-acetylglucosamine diphosphorylase (EC 2.7.7.23). Genes: glmU (GCM10010961_00990, A0A8J3MBI0)
  alpha-D-glucosamine 1-phosphate + acetyl-CoA = N-acetyl-alpha-D-glucosamine 1-phosphate + CoA + H(+) [RHEA:13725]
  N-acetyl-alpha-D-glucosamine 1-phosphate + UTP + H(+) = UDP-N-acetyl-alpha-D-glucosamine + diphosphate [RHEA:13509]
Member: UDP-3-O-(3-hydroxymyristoyl)glucosamine N-acyltransferase (EC 2.3.1.191). Genes: lpxD (GCM10010961_05370, A0A8J3H4H0)
  a UDP-3-O-[(3R)-3-hydroxyacyl]-alpha-D-glucosamine + a (3R)-hydroxyacyl-[ACP] = a UDP-2-N,3-O-bis[(3R)-3-hydroxyacyl]-alpha-D-glucosamine + holo-[ACP] + H(+) [RHEA:53836]
